Pathway: Carbapenem biosynthesis - Brevundimonas nasdae
KEGG pathway bnd00332
Organism: Brevundimonas nasdae (Prokaryotes > Bacteria > Alphaproteobacteria > Brevundimonas)
Derived from the reference map by orthology, which does not show that the pathway is active here.
Class: Metabolism > Biosynthesis of other secondary metabolites

## Reactions
L-Glutamate => L-Glutamyl 5-phosphate. ATP + L-Glutamate <=> ADP + L-Glutamyl 5-phosphate (R00239, EC 2.7.2.11). Catalysed by glutamate 5-kinase: proB (KWG56_11670).
L-Glutamyl 5-phosphate => L-Glutamate 5-semialdehyde. L-Glutamate 5-semialdehyde + Orthophosphate + NADP+ <=> L-Glutamyl 5-phosphate + NADPH + H+ (R03313, EC 1.2.1.41). Catalysed by glutamate-5-semialdehyde dehydrogenase: KWG56_11675.
